Prodigiosin biosynthesis - Microbulbifer celer
KEGG pathway mcel00333
Organism: Microbulbifer celer (Prokaryotes > Bacteria > other Gammaproteobacteria > Microbulbifer)
Derived from the reference map by orthology, which does not show that the pathway is active here.
Class: Metabolism > Biosynthesis of other secondary metabolites

Prodiginines are red-pigmented natural antibiotics that are produced as secondary metabolites and have received renewed attention because of potential clinical interests. In Serratia sp. or actinomycetes such as Streptomyces coelicolor, the tripyrrole molecules of prodigiosin and undecylprodigiosin are formed by the condensation of 4-methoxy-2,2'-bipyrrole-5-carbaldehyde and either 2-methyl-3-n-amyl-pyrrole or 2-undecylpyrrole. The Serratia pig gene cluster and the Streptomyces red gene cluster responsible for these biosynthesis pathways have been identified.

Reactions:
- (S)-3-Acetyloctanal => 2-Methyl-3-n-amyl-dihydropyrrole. (S)-3-Acetyloctanal + Amino acid <=> 2-Methyl-3-n-amyl-dihydropyrrole + 2-Oxo acid (R11672, EC 2.6.1.-). Catalysed by 3-acetyloctanal aminotransferase: LPW13_02340.
- Malonyl-CoA => Dodecanoyl-[acyl-carrier protein]. Malonyl-CoA + Acetyl-CoA <=> Dodecanoyl-[acyl-carrier protein] (R11671). Catalysed by 3-oxoacyl-[acyl-carrier protein] reductase: LPW13_03950, fabG (LPW13_06820); [acyl-carrier-protein] S-malonyltransferase: fabD (LPW13_06815).
